Organism: Mus musculus (translated from human by orthology)

Regulation collected from pathway and interaction resources:
- Bmp4 (Bone morphogenetic protein 4) acts on [this gene product] [connectomeDB2020; PMID 28126904]
- Inhbb (Inhibin beta B chain) acts on [this gene product] [connectomeDB2020; PMID 28126904]
- Nodal (Nodal) acts on [this gene product] [connectomeDB2020; PMID 28126904]

Target: Cfc1
Identifier: P97766
Protein name: Cryptic protein